One subsystem of AGORA2 Methanobrevibacter ruminantium M1, a genome-scale metabolic model of Methanobrevibacter ruminantium M1, version 2.01: 13 reactions and 12 genes.
Reactions are grouped by the subsystem they have in other AGORA2 strains.

reaction | equation | compartment | EC | gene rule | PMID
Methyltransferase | 5 Methyltetrahydropteroyltri L glutamate + S-Adenosyl-L-homocysteine + H+ ⇌ S-Adenosyl-L-methionine + Tetrahydropteroyltri L glutamate | cytoplasm | 2.1.1.- | g.224117.CDS.1520 | -
Adenosylhomocysteinase | S-Adenosyl-L-homocysteine + H2O ⇌ Adenosine + L-homocysteine | cytoplasm | 3.3.1.1 | g.224117.CDS.426 | -
O-Acetyl-L-homoserine acetate-lyase | O-Acetyl-L-homoserine + Reduced thioredoxin + thiosulfate(2-) ⇌ Acetate + H+ + L-homocysteine + Sulfite + Oxidized thioredoxin | cytoplasm | 2.5.1.49 | g.224117.CDS.1546 or g.224117.CDS.1408 | -
cysteine synthase (Thiosulfate) | O-Acetyl-L-serine + Reduced thioredoxin + thiosulfate(2-) ⇌ Acetate + L-cysteine + H+ + Sulfite + Oxidized thioredoxin | cytoplasm | 2.5.1.47 | g.224117.CDS.2112 or g.224117.CDS.1675 | -
5-MethyltetrahydrofolateL-homocysteine S-methyltransferase | 5-Methyltetrahydrofolate + L-homocysteine ⇌ H+ + L-methionine + 5,6,7,8-Tetrahydrofolate | cytoplasm | 2.1.1.13 | - | -
Methionine Adenosyltransferase | ATP + H2O + L-methionine → S-Adenosyl-L-methionine + phosphate + Diphosphate | cytoplasm | 2.5.1.6 | g.224117.CDS.102 | -
5 methyltetrahydropteroyltriglutamate homocysteine S methyltransferase | 5 Methyltetrahydropteroyltri L glutamate + L-homocysteine → L-methionine + Tetrahydropteroyltri L glutamate | cytoplasm | 2.1.1.14 | g.224117.CDS.1520 | -
homoserine O-trans-acetylase | Acetyl-CoA + L-homoserine ⇌ O-Acetyl-L-homoserine + CoA | cytoplasm | 2.3.1.31 | g.224117.CDS.598 or g.224117.CDS.1538 or g.224117.CDS.1721 | -
O-acetylhomoserine (thiol)-lyase | O-Acetyl-L-homoserine + Hydrogen sulfide → Acetate + H+ + L-homocysteine | cytoplasm | 2.5.1.49 | g.224117.CDS.1408 or g.224117.CDS.1546 | -
3-Mercaptopyruvate Sulfurtransferase | hydrogen cyanide + 3-mercaptopyruvate → H+ + Pyruvate + thiocyanate | cytoplasm | 2.8.1.2 | g.224117.CDS.2158 | -
Serine acetyltransferase (EC 2.3.1.30) | Acetyl-CoA + L-serine → O-Acetyl-L-serine + CoA | cytoplasm | 2.3.1.30 | g.224117.CDS.1960 | -
cysteine synthase | O-Acetyl-L-serine + Hydrogen sulfide → Acetate + L-cysteine + H+ | cytoplasm | 2.5.1.47 | g.224117.CDS.1675 or g.224117.CDS.2112 | -
O-succinylhomoserine lyase (H2S), irreversible | Hydrogen sulfide + O-Succinyl-L-homoserine → H+ + L-homocysteine + Succinate | cytoplasm | 4.2.99.9 | g.224117.CDS.1546 or g.224117.CDS.1408 | -

Genes: g.224117.CDS.1520, g.224117.CDS.426, g.224117.CDS.1408, g.224117.CDS.1546, g.224117.CDS.1675, g.224117.CDS.2112, g.224117.CDS.598, g.224117.CDS.1538, g.224117.CDS.1721, g.224117.CDS.2158, g.224117.CDS.102, g.224117.CDS.1960

Subsystem: Methionine and cysteine metabolism